Organism: Oryza alta
Source: MapMan bin assignment (PLAZA 5.0)

Subgroup 1 (3):
GWHGAZTO000165, GWHGAZTO016346, GWHGAZTO068079

Subgroup 2 (4):
GWHGAZTO006416 GWHGAZTO049297 GWHGAZTO058753 GWHGAZTO095924

Subgroup 3 (4):
GWHGAZTO007025, GWHGAZTO034624, GWHGAZTO059355, GWHGAZTO083525

Subgroup 4 (2):
GWHGAZTO034651, GWHGAZTO083558

Subgroup 5 (2):
GWHGAZTO010012, GWHGAZTO062254

Subgroup 6 (2):
GWHGAZTO087599, GWHGAZTO038921

Subgroup 7 (4):
GWHGAZTO019383, GWHGAZTO030188, GWHGAZTO071010, GWHGAZTO079878

Subgroup 8 (20):
GWHGAZTO067443, GWHGAZTO006729, GWHGAZTO092967, GWHGAZTO065929, GWHGAZTO059049, GWHGAZTO032299, GWHGAZTO024017, GWHGAZTO002630, GWHGAZTO040742, GWHGAZTO046412, GWHGAZTO055068, GWHGAZTO063025, GWHGAZTO044853, GWHGAZTO093331, GWHGAZTO070676, GWHGAZTO045489, GWHGAZTO014283, GWHGAZTO092385, GWHGAZTO074192, GWHGAZTO053718

MapMan bin: Protein modification > phosphorylation > CMGC protein kinase superfamily > CDK protein kinase families
Identifier: 18.4.3.1
Parent bin: Protein modification > phosphorylation > CMGC protein kinase superfamily
Child terms with annotated genes: Protein modification > phosphorylation > CMGC protein kinase superfamily > CDK protein kinase families > protein kinase (CDKA) (3); Protein modification > phosphorylation > CMGC protein kinase superfamily > CDK protein kinase families > protein kinase (CDKB) (4); Protein modification > phosphorylation > CMGC protein kinase superfamily > CDK protein kinase families > protein kinase (CDKC) (4); Protein modification > phosphorylation > CMGC protein kinase superfamily > CDK protein kinase families > protein kinase (CDKD/CDK7) (2); Protein modification > phosphorylation > CMGC protein kinase superfamily > CDK protein kinase families > protein kinase (CDKE/CDK8) (2); Protein modification > phosphorylation > CMGC protein kinase superfamily > CDK protein kinase families > protein kinase (CDKF/CDK20) (2); Protein modification > phosphorylation > CMGC protein kinase superfamily > CDK protein kinase families > protein kinase (CDKG) (4); Protein modification > phosphorylation > CMGC protein kinase superfamily > CDK protein kinase families > protein kinase (CDK9) (20)
